One subsystem of EMBL GEMs Acidocella facilis ATCC 35904, a genome-scale metabolic model of Acidocella facilis ATCC 35904: 13 reactions and 5 genes.
The model file names no subsystems; reactions are grouped by the subsystem or pathway that their identifiers have in BiGG, VMH, KEGG or MetaCyc, so a group may be only a fragment of its pathway.

1. N-Acetylneuraminate pyruvate-lyase, EC 2.5.1.56
   N-Acetyl-D-mannosamine + H2O + Phosphoenolpyruvate → N-Acetylneuraminate + Phosphate  (cytosol)

2. Murein D,D-carboxypeptidase (murein5p3p) (periplasm), EC 3.4.16.4
   H2O + Two linked disacharide pentapeptide and tripeptide murein units (uncrosslinked, middle of chain) → D-Alanine + Two linked disacharide tetrapeptide and tripeptide murein units (uncrosslinked, middle of chain)  (periplasm)
   Genes: WP_026438796.1

3. Murein L,D-carboxypeptidase (murein4p3p) (periplasm), EC 3.4.17.13
   H2O + Two linked disacharide tetrapeptide and tripeptide murein units (uncrosslinked, middle of chain) → D-Alanine + Two linked disacharide tripeptide murein units (uncrosslinked, middle of chain)  (periplasm)

4. Murein polymerizing transglycosylase
   2 Undecaprenyl-diphospho-N-acetylmuramoyl-(N-acetylglucosamine)-L-ala-D-glu-meso-2,6-diaminopimeloyl-D-ala-D-ala [cytosol] → 2 H+ [cytosol] + 2 Undecaprenyl diphosphate [cytosol] + Two linked disacharide pentapeptide murein units (uncrosslinked, middle of chain) [periplasm]
   Genes: WP_051622211.1 or WP_051622341.1 or WP_051622378.1

5. Murein crosslinking transpeptidase 1A:(A2pm->D-ala) (periplasm)
   Two linked disacharide pentapeptide murein units (uncrosslinked, middle of chain) → D-Alanine + Two disacharide linked murein units, pentapeptide crosslinked tetrapeptide (A2pm->D-ala) (middle of chain)  (periplasm)
   Genes: WP_026439280.1 or WP_051622211.1

6. Murein D,D-carboxypeptidase (murein5px4p) (periplasm), EC 3.4.16.4
   H2O + Two disacharide linked murein units, pentapeptide crosslinked tetrapeptide (A2pm->D-ala) (middle of chain) → D-Alanine + Two disacharide linked murein units, tetrapeptide corsslinked tetrapeptide (A2pm->D-ala) (middle of chain)  (periplasm)
   Genes: WP_026438796.1

7. Murein crosslinking transpeptidase 1B:(A2pm->A2pm) (periplasm)
   Two linked disacharide pentapeptide murein units (uncrosslinked, middle of chain) → D-Alanyl-D-alanine + Two disacharide linked murein units, pentapeptide corsslinked tripeptide (A2pm->A2pm) (middle of chain)  (periplasm)
   Genes: WP_026439280.1

8. Murein D,D-carboxypeptidase (murein5p5p) (periplasm), EC 3.4.16.4
   H2O + Two linked disacharide pentapeptide murein units (uncrosslinked, middle of chain) → D-Alanine + Two linked disacharide pentapeptide and tetrapeptide murein units (uncrosslinked, middle of chain)  (periplasm)
   Genes: WP_026438796.1

9. Murein D,D-carboxypeptidase (murein5p4p) (periplasm), EC 3.4.16.4
   H2O + Two linked disacharide pentapeptide and tetrapeptide murein units (uncrosslinked, middle of chain) → D-Alanine + Two linked disacharide tetrapeptide murein units (uncrosslinked, middle of chain)  (periplasm)
   Genes: WP_026438796.1

10. Murein L,D-carboxypeptidase (murein4p4p) (periplasm), EC 3.4.17.13
   H2O + Two linked disacharide tetrapeptide murein units (uncrosslinked, middle of chain) → D-Alanine + Two linked disacharide tetrapeptide and tripeptide murein units (uncrosslinked, middle of chain)  (periplasm)

11. Murein polymerizing transglycosylase 2 (three linked units)
   Undecaprenyl-diphospho-N-acetylmuramoyl-(N-acetylglucosamine)-L-ala-D-glu-meso-2,6-diaminopimeloyl-D-ala-D-ala [cytosol] + Two linked disacharide pentapeptide murein units (uncrosslinked, middle of chain) [periplasm] → H+ [cytosol] + Undecaprenyl diphosphate [cytosol] + Three linked disacharide pentapeptide murein units (uncrosslinked, middle of chain) [periplasm]

12. Murein crosslinking transpeptidase 1A:(A2pm->D-ala) (periplasm)
   Three linked disacharide pentapeptide murein units (uncrosslinked, middle of chain) → 2 D-Alanine + Three disacharide linked murein units (pentapeptide crosslinked tetrapeptide (A2pm->D-ala) tetrapeptide corsslinked tetrapeptide (A2pm->D-ala)) (middle of chain)  (periplasm)
   Genes: WP_026439280.1 or WP_051622211.1

13. Murein D,D-carboxypeptidase (murein5px4px4p) (periplasm), EC 3.4.16.4
   H2O + Three disacharide linked murein units (pentapeptide crosslinked tetrapeptide (A2pm->D-ala) tetrapeptide corsslinked tetrapeptide (A2pm->D-ala)) (middle of chain) → D-Alanine + Three disacharide linked murein units (tetrapeptide crosslinked tetrapeptide (A2pm->D-ala) & tetrapeptide corsslinked tetrapeptide (A2pm->D-ala)) (middle of chain)  (periplasm)
   Genes: WP_026438796.1

Genes: WP_026439280.1, WP_051622211.1, WP_026438796.1, WP_051622341.1, WP_051622378.1

Subsystem: Murein Biosynthesis